Organism: Chitinibacter bivalviorum. Proteins placed by automatic annotation (unreviewed entries).

Sub-pathway: CoA from (R)-pantothenate
Step 1 of 5: pantothenate kinase (EC 2.7.1.33). Genes: coaX (HQ393_00570, A0A7H9BE49)
  (R)-pantothenate + ATP = (R)-4'-phosphopantothenate + ADP + H(+) [RHEA:16373]
Step 3 of 5: phosphopantothenoylcysteine decarboxylase (EC 4.1.1.36); phosphopantothenate--cysteine ligase (CTP) (EC 6.3.2.5). Genes: coaBC (HQ393_02575, A0A7H9BFM0)
  N-[(R)-4-phosphopantothenoyl]-L-cysteine + H(+) = (R)-4'-phosphopantetheine + CO2 [RHEA:16793]
  (R)-4'-phosphopantothenate + L-cysteine + CTP = N-[(R)-4-phosphopantothenoyl]-L-cysteine + CMP + diphosphate + H(+) [RHEA:19397]
Step 4 of 5: pantetheine-phosphate adenylyltransferase (EC 2.7.7.3). Genes: coaD (HQ393_00990, A0A7H9BFF6)
  (R)-4'-phosphopantetheine + ATP + H(+) = 3'-dephospho-CoA + diphosphate [RHEA:19801]
Step 5 of 5: dephospho-CoA kinase (EC 2.7.1.24). Genes: coaE (HQ393_10780, A0A7H9BJN3)
  3'-dephospho-CoA + ATP = ADP + CoA + H(+) [RHEA:18245]

Pathway: coenzyme A biosynthesis (cofactor biosynthesis) in Chitinibacter bivalviorum.
